Organism: Lupinus albus
Source: MapMan bin assignment (PLAZA 5.0)

Genes assigned to this bin (2):
- Lalb_Chr09g0323791
- Lalb_Chr16g0379061

MapMan bin: Coenzyme metabolism > iron-sulfur cluster assembly machinery > mitochondrial ISC system > assembly phase > cysteine desulfurase (NFS1)
Identifier: 7.11.2.1.1
Parent bin: Coenzyme metabolism > iron-sulfur cluster assembly machinery > mitochondrial ISC system > assembly phase
